Organism: Filifactor alocis ATCC 35896, genome GCF_000163895.2 (Clostridia); 7 of 46 orthologous groups of one pathway present.

- Cas3, CRISPR-Cas type I system-associated endonuclease/helicase Cas3 (COG1203): HMPREF0389_RS00130 (WP_014261707.1, 862 aa)
- Cas2, CRISPR/Cas system-associated endoribonuclease Cas2 (COG1343): HMPREF0389_RS00160 (WP_014261713.1, 97 aa)
- Cas4, CRISPR/Cas system-associated exonuclease Cas4, RecB family (COG1468): HMPREF0389_RS00150 (WP_014261711.1, 217 aa)
- Cas1, CRISPR-Cas system-associated integrase Cas1 (COG1518): HMPREF0389_RS00155 (WP_014261712.1, 343 aa), HMPREF0389_RS02120 (WP_014262093.1, 292 aa)
- Cas9, CRISPR-Cas system type-II protein Cas9 (COG3513): HMPREF0389_RS02125 (WP_014262094.1, 1365 aa)
- Cas7, CRISPR-Cas system type I effector complex subunit Cas7,  RAMP superfamily (COG3649): HMPREF0389_RS00145 (WP_041250724.1, 282 aa)
- Cas8c, CRISPR-Cas system type I-C effector complex large subunit Cas8c (COG5941): HMPREF0389_RS00140 (WP_014261709.1, 640 aa)
Not found in this genome: Csm5 (COG1332), Cmr4 (COG1336), Csm3 (COG1337), Cas10 (COG1353), Cmr1 (COG1367), Csm2 (COG1421), Csx1 (COG1517), Csm4 (COG1567), Cas6 (COG1583), Cmr6 (COG1604), Cas5 (COG1688), Cmr3 (COG1769), Cas7 (COG1857), Cas3 (COG2254), Cmr5 (COG3337), Csa3 (COG3415), Csm6 (COG4006), Cas4 (COG4343), Cas6a (COG5551), Cas10d (COG5930), Cas12a (COG5931), Cas3f (COG5932), Cas5f (COG5933), Cas6e (COG5934), Cas6f (COG5935), Cas7f (COG5936), Cas8a4 (COG5937), Cas8b1 (COG5938), Cas8b2 (COG5939), Cas8b3 (COG5940), Cas8e (COG5942), Cas8f (COG5943), Cas8g1 (COG5944), Csb1gr7 (COG5945), Csb5gr5 (COG5946), Csc1gr5 (COG5947), Csc2gr7 (COG5948), Cse2gr11 (COG5949), Csx10gr5 (COG5950)

Pathway or system: CRISPR-Cas system.
